Lysine biosynthesis in Roseibium aggregatum RMAR6-6

Genome GCF_001999245.1 (Alphaproteobacteria); 11 of 12 orthologous groups present.

- MetL1, Aspartate kinase (COG0527; EC 2.7.2.4): B0E33_RS14900 (WP_023002988.1, 416 aa)
- Asd, Aspartate-semialdehyde dehydrogenase (COG0136; EC 1.2.1.11): B0E33_RS14350 (WP_077291560.1, 340 aa)
- DapA, 4-hydroxy-tetrahydrodipicolinate synthase (COG0329; EC 4.3.3.7): B0E33_RS01975 (WP_077290279.1, 292 aa), B0E33_RS02145 (WP_077290297.1, 292 aa), B0E33_RS10520 (WP_075283745.1, 301 aa), B0E33_RS15340 (WP_077293349.1, 319 aa), B0E33_RS18620 (WP_077292024.1, 308 aa), B0E33_RS20615 (WP_077292280.1, 317 aa), B0E33_RS22895 (WP_077292526.1, 303 aa), B0E33_RS29625 (WP_077294320.1, 287 aa)
- DapB, 4-hydroxy-tetrahydrodipicolinate reductase (COG0289; EC 1.17.1.8): B0E33_RS09490 (WP_197923153.1, 270 aa)
- DapD, Tetrahydrodipicolinate N-succinyltransferase (COG2171; EC 2.3.1.117): B0E33_RS07695 (WP_156912358.1, 284 aa)
- AbgB, N-acetyldiaminopimelate deacetylase (COG1473; EC 3.5.1.47): B0E33_RS20695 (WP_077292293.1, 387 aa)
- DapF, Diaminopimelate epimerase (COG0253; EC 5.1.1.7): B0E33_RS12860 (WP_077291414.1, 303 aa)
- LysA, Diaminopimelate decarboxylase (COG0019; EC 4.1.1.20): B0E33_RS10455 (WP_077291185.1, 365 aa), B0E33_RS12635 (WP_077291392.1, 424 aa)
- ARO8, 2-aminoadipate aminotransferase (COG1167; EC 2.6.1.39): B0E33_RS00530 (WP_077290098.1, 464 aa), B0E33_RS06090 (WP_023001961.1, 408 aa), B0E33_RS11530 (WP_208997799.1, 469 aa), B0E33_RS13470 (WP_077291478.1, 465 aa), B0E33_RS15125 (WP_077291651.1, 495 aa), B0E33_RS18605 (WP_077292021.1, 460 aa), B0E33_RS21065 (WP_077292338.1, 490 aa), B0E33_RS22510 (WP_077292480.1, 463 aa), B0E33_RS23035 (WP_077292545.1, 503 aa), B0E33_RS25550 (WP_077292772.1, 489 aa)
- LysX, LysW-2-aminoadipate ligase (COG0189; EC 6.3.2.43): B0E33_RS11745 (WP_077291315.1, 314 aa), B0E33_RS17330 (WP_077291886.1, 296 aa)
- Saccharopine reductase, EC 1.5.1.10 (COG1748): B0E33_RS10450 (WP_055657047.1, 412 aa), B0E33_RS21605 (WP_077292397.1, 575 aa)
Not found in this genome: Lys2b (COG3320)
